UDP-N-acetyl-alpha-D-glucosamine biosynthesis in Corynebacterium humireducens NBRC 106098 = DSM 45392

Class: Nucleotide-sugar biosynthesis. Proteins placed by automatic annotation (unreviewed entries).

Sub-pathway: UDP-N-acetyl-alpha-D-glucosamine from N-acetyl-alpha-D-glucosamine 1-phosphate
Step 1 of 1: UDP-N-acetylglucosamine diphosphorylase (EC 2.7.7.23); glucosamine-1-phosphate N-acetyltransferase (EC 2.3.1.157). Genes: glmU (B842_04215, A0A0B5D1Z6)
  N-acetyl-alpha-D-glucosamine 1-phosphate + UTP + H(+) = UDP-N-acetyl-alpha-D-glucosamine + diphosphate [RHEA:13509]
  alpha-D-glucosamine 1-phosphate + acetyl-CoA = N-acetyl-alpha-D-glucosamine 1-phosphate + CoA + H(+) [RHEA:13725]
